Organism: Zoysia japonica ssp. nagirizaki
Source: MapMan bin assignment (PLAZA 5.0)

Genes assigned to this bin (4):
Zjn_sc00015.1.g04920.1.sm.mk Zjn_sc00008.1.g09770.1.sm.mkhc Zjn_sc00056.1.g00130.1.sm.mkhc Zjn_sc00018.1.g02280.1.am.mkhc

MapMan bin: Cytoskeleton organisation > nuclear dynamics > nuclear movement > SUN-WIP cytoskeleton-nucleoskeleton-linker complex > outer nuclear envelope component WIP
Identifier: 20.4.2.1.2
Parent bin: Cytoskeleton organisation > nuclear dynamics > nuclear movement > SUN-WIP cytoskeleton-nucleoskeleton-linker complex
